FMN biosynthesis in Hymenobacter rigui

Class: Cofactor biosynthesis. Proteins placed by automatic annotation (unreviewed entries).

Sub-pathway: FMN from riboflavin (ATP route)
Step 1 of 1: riboflavin kinase (EC 2.7.1.26); FAD synthase (EC 2.7.7.2). Genes: EI291_14205 (A0A428KMU2)
  riboflavin + ATP = FMN + ADP + H(+) [RHEA:14357]
  FMN + ATP + H(+) = FAD + diphosphate [RHEA:17237]
